L-arginine biosynthesis in Propioniciclava sinopodophylli

Class: Amino-acid biosynthesis. Proteins placed by automatic annotation (unreviewed entries).

Sub-pathway: N(2)-acetyl-L-ornithine from L-glutamate
Step 1 of 4: amino-acid N-acetyltransferase (EC 2.3.1.1); glutamate N-acetyltransferase (EC 2.3.1.35). Genes: argJ (ET989_09545, A0A4Q9KD45)
  L-glutamate + acetyl-CoA = N-acetyl-L-glutamate + CoA + H(+) [RHEA:24292]
  N(2)-acetyl-L-ornithine + L-glutamate = N-acetyl-L-glutamate + L-ornithine [RHEA:15349]
Step 2 of 4: acetylglutamate kinase (EC 2.7.2.8). Genes: argB (ET989_09550, A0A4Q9KD40)
  N-acetyl-L-glutamate + ATP = N-acetyl-L-glutamyl 5-phosphate + ADP [RHEA:14629]
Step 3 of 4: N-acetyl-gamma-glutamyl-phosphate reductase (EC 1.2.1.38). Genes: argC (ET989_09540, A0A4Q9KE11)
  N-acetyl-L-glutamate 5-semialdehyde + phosphate + NADP(+) = N-acetyl-L-glutamyl 5-phosphate + NADPH + H(+) [RHEA:21588]
Step 4 of 4: acetylornithine transaminase (EC 2.6.1.11). Genes: argD (ET989_09555, A0A4Q9KD84)
  N(2)-acetyl-L-ornithine + 2-oxoglutarate = N-acetyl-L-glutamate 5-semialdehyde + L-glutamate [RHEA:18049]

Sub-pathway: carbamoyl phosphate from bicarbonate
Step 1 of 1: carbamoyl-phosphate synthase (glutamine-hydrolyzing) (EC 6.3.5.5). Genes: carA (ET989_06820, A0A4Q9KEB2)
  hydrogencarbonate + L-glutamine + 2 ATP + H2O = carbamoyl phosphate + L-glutamate + 2 ADP + phosphate + 2 H(+) [RHEA:18633]
  L-glutamine + H2O = L-glutamate + NH4(+) [RHEA:15889]
Step 1 of 1: carbamoyl-phosphate synthase (glutamine-hydrolyzing) (EC 6.3.5.5); carbamoyl-phosphate synthase (ammonia) (EC 6.3.4.16). Genes: carB (ET989_06815, A0A4Q9KF67)
  hydrogencarbonate + L-glutamine + 2 ATP + H2O = carbamoyl phosphate + L-glutamate + 2 ADP + phosphate + 2 H(+) [RHEA:18633]
  hydrogencarbonate + NH4(+) + 2 ATP = carbamoyl phosphate + 2 ADP + phosphate + 2 H(+) [RHEA:18029]

Sub-pathway: L-arginine from L-ornithine and carbamoyl phosphate
Step 2 of 3: argininosuccinate synthase (EC 6.3.4.5). Genes: argG (ET989_10630, A0A4Q9KC74)
  L-citrulline + L-aspartate + ATP = 2-(N(omega)-L-arginino)succinate + AMP + diphosphate + H(+) [RHEA:10932]
Step 3 of 3: argininosuccinate lyase (EC 4.3.2.1). Genes: argH (ET989_09565, A0A4Q9KEP8)
  2-(N(omega)-L-arginino)succinate = fumarate + L-arginine [RHEA:24020]

Not placed at a step:
Other members. Genes: argR (ET989_09560, A0A4Q9KF64)
